Pantothenate and CoA Biosynthesis (SMP0319624, PW325294)

Organism: Veillonella dispar ATCC 17748
Category: Metabolite Pathway / Metabolic
Propagated by homology from SMP0000848

Description
The CoA biosynthesis requires compounds from two other pathways: aspartate metabolism and valine biosynthesis. It requires a Beta-Alanine and R-pantoate. The compound (R)-pantoate is generated in two reactions, as shown by the interaction of alpha-ketoisovaleric acid, 5,10 methylene-THF and water through a 3-methyl-2-oxobutanoate hydroxymethyltransferase resulting in a tetrahydrofolic acid and a 2-dehydropantoate. 2-dehydropantoate interacts with hydrogen through a NADPH driven acetohydroxy acid isomeroreductase resulting in the release of NADP and R-pantoate. On the other hand L-aspartic acid interacts with a hydrogen ion and gets decarboxylated through an Aspartate 1- decarboxylase resulting in a carbon dioxide and a Beta-alanine. Beta-alanine and R-pantoate interact with an ATP driven pantothenate synthetase resulting in pyrophosphate, AMP, hydrogen ion and pantothenic acid. Pantothenic acid is phosphorylated through a ATP-driven pantothenate kinase resulting in a ADP, a hydrogen ion and D-4'-Phosphopantothenate. The latter interacts with a CTP and a L-cysteine resulting in a fused 4'phosphopantothenoylcysteine decarboxylase and phosphopantothenoylcysteine synthetase resulting in a hydrogen ion, a pyrophosphate, a CMP and 4-phosphopantothenoylcysteine. The latter compound interacts with a hydrogen ion through a fused 4'-phosphopantothenoylcysteine decarboxylase and phosphopantothenoylcysteine synthetase resulting in the release of carbon dioxide and 4-phosphopantetheine. 4-phosphopantetheine reacts with ATP, hydrogen ion and an phosphopantetheine adenylyltransferase resulting in a release of pyrophosphate, and dephospho-CoA. Dephospho-CoA reacts with an ATP driven dephospho-CoA kinase resulting in a ADP , a hydrogen ion and a Coenzyme A. Dephospho-CoA also reacts with 2-(5''-triphosphoribosyl)-3'-dephosphocoenzyme-A synthase (citG) to form both adenine and 2'-(5-Triphosphoribosyl)-3'-dephospho-CoA. In this pathway, all enzymes are essential for the cell growth. Biosynthetic pathway for producing CoA is same for most organisms (with exception of differences in the functionality of involved enzymes). In plants, every step is catalyzed by monofunctional enzymes instead of biofunctional enzymes.

Reactions among these elements
1. 4'-phosphopantetheine + Adenosine triphosphate + Hydrogen Ion => Pyrophosphate + Dephospho-CoA; enzyme: phosphopantetheine adenylyltransferase
2. Dephospho-CoA + Adenosine triphosphate => Hydrogen Ion + Adenosine diphosphate + Coenzyme A; enzyme: dephospho-CoA kinase
3. L-Aspartic acid + Hydrogen Ion => Carbon dioxide + β-alanine; enzyme: aspartate 1-decarboxylase
4. β-Alanine + Adenosine triphosphate + (R)-pantoate => Adenosine monophosphate + Pyrophosphate + Hydrogen Ion + Pantothenic acid; enzyme: pantothenate synthetase
5. β-Alanine + Adenosine triphosphate => Adenosine monophosphate + Pyrophosphate + Hydrogen Ion; enzyme: pantothenate synthetase

Compounds and other labels in the diagram
(R)-pantoate; 2'-(5-Triphosphoribosyl)-3'-dephospho-CoA; 2,3-Dihydroxyisovaleric acid; 2-dehydropantoate; 4'-phosphopantetheine; 4'-Phosphopantothenoylcysteine; 5,10-Methylene-THF; Adenine; Adenosine diphosphate; Adenosine monophosphate; Adenosine triphosphate; Aspartate; Carbon dioxide; Coenzyme A; Cytidine monophosphate; Cytidine triphosphate; D-4'-Phosphopantothenate; Dephospho-CoA; Hydrogen Ion; L-Aspartic acid; L-Cysteine; NADP; NADPH; Pantothenic acid; Pyrophosphate; Tetrahydrofolic acid; Water; α-Ketoisovaleric acid; β-Alanine